EMBL GEMs Prevotella oryzae DSM 17970: Alanine and Aspartate Metabolism
Organism: Prevotella oryzae DSM 17970
8 reactions and 12 genes.
The model file names no subsystems; reactions are grouped by the subsystem or pathway that their identifiers have in BiGG, VMH, KEGG or MetaCyc, so a group may be only a fragment of its pathway.

- L-Alanine <=> D-Alanine in the cytosol. Alanine racemase (EC 5.1.1.1), encoded by WP_036880320.1.
- 2-Oxoglutarate + L-Alanine <=> L-Glutamate + Pyruvate in the cytosol. L-alanine transaminase (EC 2.6.1.2), encoded by WP_036876507.1 or WP_036877737.1.
- 2-Oxoglutarate + L-Aspartate <=> L-Glutamate + Oxaloacetate in the cytosol. Aspartate transaminase (EC 2.6.1.1), encoded by WP_036876507.1 or WP_036876724.1 or WP_036877737.1 or WP_036878488.1 or WP_036879920.1.
- 4-Phospho-L-aspartate + H+ + NADPH => L-Aspartate 4-semialdehyde + NADP+ + Phosphate in the cytosol. Aspartate semialdehyde dehydrogenase  irreversible (EC 1.2.1.11), encoded by WP_036880317.1.
- L-Asparagine + H2O => L-Aspartate + Ammonium in the periplasm. L-asparaginase (EC 3.5.1.38), encoded by WP_036877088.1.
- L-Asparagine + H2O => L-Aspartate + Ammonium in the cytosol. L-asparaginase (EC 3.5.1.38), encoded by WP_036877088.1.
- L-Aspartate + ATP + L-Glutamine + H2O => AMP + L-Asparagine + L-Glutamate + H+ + Diphosphate in the cytosol. Asparagine synthase (glutamine-hydrolysing) (EC 6.3.5.4), encoded by WP_036876188.1 or WP_036877094.1 or WP_036879927.1.
- L-Aspartate + ATP + Ammonium => AMP + L-Asparagine + H+ + Diphosphate in the cytosol. Asparagine synthetase (EC 6.3.1.1), encoded by WP_036876242.1.